Selenocompound metabolism - Anneissia japonica (feather star)
KEGG pathway ajc00450
Organism: Anneissia japonica (feather star) (Eukaryotes > Animals > other Deuterostomes > Echinoderms)
Genes are placed on KEGG's reference pathway by orthology. The organism may not use every step.
Class: Metabolism > Metabolism of other amino acids

## Reactions
* L-Selenocysteine => L-Alanine + Hydrogen selenide. L-Selenocysteine + Reduced acceptor <=> Hydrogen selenide + L-Alanine + Acceptor (R03599, EC 4.4.1.16). Catalysed by selenocysteine lyase: 117115481.
* Hydrogen selenide => Selenophosphoric acid. ATP + Hydrogen selenide + H2O <=> AMP + Selenophosphoric acid + Orthophosphate (R03595, EC 2.7.9.3). Catalysed by selenide, water dikinase: 117115671, 117124152.
* O-Phosphoseryl-tRNA(Sec) + Selenophosphoric acid => L-Selenocysteinyl-tRNA(Sec). O-Phosphoseryl-tRNA(Sec) + Selenophosphoric acid + H2O <=> L-Selenocysteinyl-tRNA(Sec) + 2 Orthophosphate (R08224, EC 2.9.1.2). Catalysed by O-phospho-L-seryl-tRNASec:L-selenocysteinyl-tRNA synthase: 117103815.
* Selenate => Adenylyl selenate. ATP + Selenate <=> Diphosphate + Adenylyl selenate (R04929, EC 2.7.7.4). Catalysed by 3'-phosphoadenosine 5'-phosphosulfate synthase: 117120400.
* Se-Methyl-L-selenocysteine => Methaneselenol. Se-Methyl-L-selenocysteine + H2O <=> Pyruvate + Ammonia + Methaneselenol (R09366, EC 4.4.1.1, 4.4.1.13). Catalysed by kynurenine---oxoglutarate transaminase / cysteine-S-conjugate beta-lyase / glutamine---phenylpyruvate transaminase: 117118655; cystathionine gamma-lyase: 117100182.
* Se-Methyl-L-selenocysteine => Methylselenopyruvate. Se-Methyl-L-selenocysteine + 4-Methylthio-2-oxobutanoic acid <=> Methylselenopyruvate + L-Methionine (R09373, EC 2.6.1.-). Catalysed by kynurenine---oxoglutarate transaminase / cysteine-S-conjugate beta-lyase / glutamine---phenylpyruvate transaminase: 117118655.
* L-Selenocystathionine => Selenohomocysteine. L-Selenocystathionine + H2O <=> Selenohomocysteine + Ammonia + Pyruvate (R04941, EC 4.4.1.13). Catalysed by kynurenine---oxoglutarate transaminase / cysteine-S-conjugate beta-lyase / glutamine---phenylpyruvate transaminase: 117118655.
* L-Selenomethionine => Methaneselenol. L-Selenomethionine + H2O <=> Methaneselenol + Ammonia + 2-Oxobutanoate (R04770, EC 4.4.1.1). Catalysed by cystathionine gamma-lyase: 117100182.
* L-Selenomethionine => Selenomethionyl-tRNA(Met). ATP + L-Selenomethionine + tRNA(Met) <=> AMP + Diphosphate + Selenomethionyl-tRNA(Met) (R04773, EC 6.1.1.10). Catalysed by methionyl-tRNA synthetase: 117115727, 117119999.
* Selenite => Hydrogen selenide. Hydrogen selenide + 3 NADP+ + 3 H2O <=> Selenite + 3 NADPH + 5 H+ (R03596, EC 1.8.1.9). Catalysed by thioredoxin reductase (NADPH): 117114290, 117121950.
* Methylselenic acid => Methaneselenol. 2 NADPH + 2 H+ + Methylselenic acid <=> 2 NADP+ + 2 H2O + Methaneselenol (R09372, EC 1.8.1.9). Catalysed by thioredoxin reductase (NADPH): 117114290, 117121950.
